Organism: Pseudoscardovia radai. Proteins placed by automatic annotation (unreviewed entries).

Other members. Genes: glgB (PSRA_1481, A0A261EUA6)

Pathway: glycogen biosynthesis (glycan biosynthesis) in Pseudoscardovia radai.
